Organism: Aliikangiella coralliicola. Proteins placed by automatic annotation (unreviewed entries).

Member: acyl phosphate:glycerol-3-phosphate acyltransferase (EC 2.3.1.275). Genes: plsY (FLL46_10000, A0A545UE17)
  an acyl phosphate + sn-glycerol 3-phosphate = a 1-acyl-sn-glycero-3-phosphate + phosphate [RHEA:34075]
Member: phosphate acyltransferase (EC 2.3.1.274). Genes: plsX (FLL46_13150, A0A545UDA9)
  a fatty acyl-[ACP] + phosphate = an acyl phosphate + holo-[ACP] [RHEA:42292]

Pathway: phospholipid metabolism (lipid metabolism) in Aliikangiella coralliicola.
